MapMan bin: Photosynthesis > photophosphorylation > photosystem II > repair and reassembly cycle > stabilizing factor (ELIP)
Species: Allium sativum
Database: MapMan bin assignment (PLAZA 5.0)
Identifier: 1.1.1.4.3
Parent bin: Photosynthesis > photophosphorylation > photosystem II > repair and reassembly cycle

Genes assigned to this bin (30):
- Asa3G01085
- Asa3G01047
- Asa3G01090
- Asa6G04901
- Asa8G06199
- Asa2G01807
- Asa3G01088
- Asa3G01558
- Asa3G01089
- Asa3G01939
- Asa8G01016
- Asa6G06502
- Asa0G02945
- Asa5G05328
- Asa3G05042
- Asa3G01055
- Asa3G01054
- Asa3G01463
- Asa3G01461
- Asa0G02946
- Asa5G04408
- Asa1G04842
- Asa3G01462
- Asa0G04294
- Asa3G01460
- Asa3G01459
- Asa0G04293
- Asa6G06503
- Asa2G01805
- Asa3G01056
